7-cyano-7-deazaguanine biosynthesis in Marinomonas profundi

Class: Purine metabolism. Proteins placed by automatic annotation (unreviewed entries).

Member: 6-carboxytetrahydropterin synthase (EC 4.1.2.50). Genes: HGG82_01035 (A0A847QZD3)
  7,8-dihydroneopterin 3'-triphosphate + H2O = 6-carboxy-5,6,7,8-tetrahydropterin + triphosphate + acetaldehyde + 2 H(+) [RHEA:27966]
Member: 7-carboxy-7-deazaguanine synthase (EC 4.3.99.3). Genes: queE (HGG82_14650, A0A847RCT7)
  6-carboxy-5,6,7,8-tetrahydropterin + H(+) = 7-carboxy-7-carbaguanine + NH4(+) [RHEA:27974]
Member: 7-cyano-7-deazaguanine synthase (EC 6.3.4.20). Genes: queC (HGG82_14645, A0A847R8P9)
  7-carboxy-7-carbaguanine + NH4(+) + 2 ATP = 7-cyano-7-carbaguanine + 2 AMP + 2 diphosphate + 2 H(+) [RHEA:27982]
